MapMan bin: RNA biosynthesis > RNA polymerase II-dependent transcription > transcription co-activation > MEDIATOR complex > head module > component MED6
Species: Gossypium hirsutum
Database: MapMan bin assignment (PLAZA 5.0)
Identifier: 15.3.4.4.1.1
Parent bin: RNA biosynthesis > RNA polymerase II-dependent transcription > transcription co-activation > MEDIATOR complex > head module

Genes assigned to this bin (4):
Gohir.A01G226000, Gohir.A10G063800, Gohir.D01G215700, Gohir.D10G065400
